Organism: Panicum hallii
Source: MapMan bin assignment (PLAZA 5.0)

Genes assigned to this bin (1):
- Pahal.1G034000

MapMan bin: Protein homeostasis > ubiquitin-proteasome system > 26S proteasome > 19S regulatory particle > non-ATPase components > regulatory component RPN1
Identifier: 19.2.5.2.2.1
Parent bin: Protein homeostasis > ubiquitin-proteasome system > 26S proteasome > 19S regulatory particle > non-ATPase components
